# RNA processing > ribonuclease activities > RNA-dependent RNase P complex > component RPP30/POP2

Organism: Brachypodium distachyon
Source: MapMan bin assignment (PLAZA 5.0)

Genes assigned to this bin (1):
- LOC100830772 (uncharacterized LOC100830772)

Identifier: 16.6.3.2
Parent bin: RNA processing > ribonuclease activities > RNA-dependent RNase P complex
